Inositol phosphate metabolism - Acidiphilium cryptum
KEGG pathway acr00562
Organism: Acidiphilium cryptum (Prokaryotes > Bacteria > Alphaproteobacteria > Acidiphilium)
Projected from a reference pathway through KEGG orthologs, so not all of it need apply to this organism.
Class: Metabolism > Carbohydrate metabolism

## Reactions
* 1D-myo-Inositol 3-phosphate => myo-Inositol. 1D-myo-Inositol 3-phosphate + H2O <=> myo-Inositol + Orthophosphate (R01187, EC 3.1.3.25). Catalysed by myo-inositol-1(or 4)-monophosphatase: Acry_1707.
* 1-Phosphatidyl-D-myo-inositol => Inositol 1-phosphate. 1-Phosphatidyl-D-myo-inositol + H2O <=> Inositol 1-phosphate + 1,2-Diacyl-sn-glycerol (R03332, EC 3.1.4.3). Catalysed by phospholipase C: Acry_3054, Acry_0881.
* Inositol 1-phosphate => myo-Inositol. Inositol 1-phosphate + H2O <=> myo-Inositol + Orthophosphate (R01185, EC 3.1.3.25). Catalysed by myo-inositol-1(or 4)-monophosphatase: Acry_1707.
* myo-Inositol <=> 2,4,6/3,5-Pentahydroxycyclohexanone. myo-Inositol + NAD+ <=> 2,4,6/3,5-Pentahydroxycyclohexanone + NADH + H+ (R01183, EC 1.1.1.18). Catalysed by myo-inositol 2-dehydrogenase / D-chiro-inositol 1-dehydrogenase: Acry_2320, Acry_2329.
* 2,4,6/3,5-Pentahydroxycyclohexanone <=> 3D-3,5/4-Trihydroxycyclohexane-1,2-dione. 2,4,6/3,5-Pentahydroxycyclohexanone <=> 3D-3,5/4-Trihydroxycyclohexane-1,2-dione + H2O (R02782, EC 4.2.1.44). Catalysed by inosose dehydratase: Acry_2325.
* 3D-3,5/4-Trihydroxycyclohexane-1,2-dione => 5-Deoxy-D-glucuronate. 3D-3,5/4-Trihydroxycyclohexane-1,2-dione + H2O <=> 5-Deoxy-D-glucuronate (R08603, EC 3.7.1.22). Catalysed by 3D-(3,5/4)-trihydroxycyclohexane-1,2-dione acylhydrolase (decyclizing): Acry_2314.
* 5-Deoxy-D-glucuronate <=> 2-Deoxy-5-keto-D-gluconic acid (R08503, EC 5.3.1.30). Catalysed by 5-deoxy-glucuronate isomerase: Acry_2313.
* 2-Deoxy-5-keto-D-gluconic acid => 2-Deoxy-5-keto-D-gluconic acid 6-phosphate. 2-Deoxy-5-keto-D-gluconic acid + ATP <=> 2-Deoxy-5-keto-D-gluconic acid 6-phosphate + ADP (R05661, EC 2.7.1.92). Catalysed by 5-dehydro-2-deoxygluconokinase: Acry_2315.
* 3-Oxopropanoate => Acetyl-CoA. 3-Oxopropanoate + CoA + NAD+ <=> Acetyl-CoA + CO2 + NADH + H+ (R00705, EC 1.2.1.18, 1.2.1.27). Catalysed by malonate-semialdehyde dehydrogenase (acetylating) / methylmalonate-semialdehyde dehydrogenase: Acry_3021, Acry_1791.
* 3-Oxopropanoate => Acetyl-CoA. 3-Oxopropanoate + CoA + NADP+ <=> Acetyl-CoA + CO2 + NADPH + H+ (R00706, EC 1.2.1.18). Catalysed by malonate-semialdehyde dehydrogenase (acetylating) / methylmalonate-semialdehyde dehydrogenase: Acry_3021, Acry_1791.
* Glycerone phosphate => D-Glyceraldehyde 3-phosphate. D-Glyceraldehyde 3-phosphate <=> Glycerone phosphate (R01015, EC 5.3.1.1). Catalysed by triosephosphate isomerase (TIM): Acry_1236.
* myo-Inositol 4-phosphate => myo-Inositol. myo-Inositol 4-phosphate + H2O <=> myo-Inositol + Orthophosphate (R01186, EC 3.1.3.25). Catalysed by myo-inositol-1(or 4)-monophosphatase: Acry_1707.
* 1D-chiro-Inositol <=> 1-Keto-D-chiro-inositol. 1D-chiro-Inositol + NAD+ <=> 1-Keto-D-chiro-inositol + NADH + H+ (R09951, EC 1.1.1.369). Catalysed by myo-inositol 2-dehydrogenase / D-chiro-inositol 1-dehydrogenase: Acry_2320, Acry_2329.
* 1-Keto-D-chiro-inositol <=> 2,4,6/3,5-Pentahydroxycyclohexanone (R09952, EC 5.3.99.11). Catalysed by 2-keto-myo-inositol isomerase: Acry_2319.
